Organism: Brassica rapa. Proteins placed by automatic annotation (unreviewed entries).

Other members. Genes: Bra000081 (M4C7A3), Bra001025 (M4C9Z6), Bra001041 (M4CA11), Bra002963 (M4CFI1), Bra003357 (M4CGM4), Bra004535 (M4CK01), Bra005091 (M4CLK4), Bra006301 (M4CQ12), Bra007420 (M4CT78), Bra007573 (M4CTM9), Bra008618 (M4CWM1), Bra008696 (M4CWU9), Bra013229 (M4D9R9), Bra014349 (M4DCY2), Bra014453 (M4DD85), Bra015104 (M4DF32), Bra015239 (M4DFG6), Bra015529 (M4DGA6), Bra016552 (M4DJ74), Bra017110 (M4DKS9), Bra021466 (M4DY70), Bra021650 (M4DYQ4), Bra022739 (M4E1T9), Bra023519 (M4E416), Bra024910 (M4E804), Bra025667 (M4EA60), Bra029010 (M4EJP4), Bra031537 (M4ERW0), Bra033560 (M4EXM3), Bra031036 (A0A3P5Y8C9), BRAPAZ1V2_A09P63950.2 (A0A3P5YH36), BRAPAZ1V2_A05P07510.2 (A0A3P5YQG2), BRAPAZ1V2_A06P15360.2 (A0A3P5YYK8), BRAPAZ1V2_A06P57110.2 (A0A3P5Z0Q2), Bra039149 (A0A3P5ZCQ8), BRAPAZ1V2_A02P06420.2 (A0A3P5ZWR4), BRAPAZ1V2_A03P32750.2 (A0A3P5ZWT9), BRAPAZ1V2_A03P32910.2 (A0A3P6A802), BRAPAZ1V2_A07P05690.2 (A0A3P6AQ13), BRAPAZ1V2_A02P14890.2 (A0A3P6AS76), BRAPAZ1V2_A07P26150.2 (A0A3P6BB43), BRAPAZ1V2_A07P08410.2 (A0A3P6BB74), BRAPAZ1V2_A07P19710.2 (A0A3P6BCX7), BRAPAZ1V2_A08P32990.2 (A0A3P6BM85), BRAPAZ1V2_A04P30620.2 (A0A3P6C9T3), BRAPAZ1V2_A10P24430.2 (A0A3P6CLS9), BRAPAZ1V2_A04P24460.2 (A0A3P6CV33), BRAPAZ1V2_A10P12580.2 (A0A3P6D3Y0), BRAPAZ1V2_A10P12310.2 (A0A3P6DEP5), BRAPAZ1V2_A09P65770.2 (A0A8D9CW68), BRAPAZ1V2_A05P01390.2 (A0A8D9DFQ1), BRAPAZ1V2_A05P51070.2 (A0A8D9DMV6), BRAPAZ1V2_A03P07060.2 (A0A8D9DRU0), BRAPAZ1V2_A09P27130.2 (A0A8D9FZB4), BRAPAZ1V2_A09P72430.2 (A0A8D9G3L3), BRAPAZ1V2_A09P79480.2 (A0A8D9G489), BRAPAZ1V2_A03P14410.2 (A0A8D9GGA0), BRAPAZ1V2_A03P21280.2 (A0A8D9GHK6), BRAPAZ1V2_A03P32920.2 (A0A8D9GK28), BRAPAZ1V2_A03P33490.2 (A0A8D9GK93), BRAPAZ1V2_A10P05810.2 (A0A8D9I1C1), BRAPAZ1V2_A03P44310.2 (A0A8D9LQI5), BRAPAZ1V2_A04P01330.2 (A0A8D9MCC3)

Pathway: pectin biosynthesis (glycan metabolism) in Brassica rapa.
